# RNA processing > RNA modification > tRNA methylation > TRM9-TRM112 tRNA uridine-methyltransferase complex > component TRM9

Organism: Selaginella moellendorffii
Source: MapMan bin assignment (PLAZA 5.0)

Genes assigned to this bin (1):
- SMO361G0461

Identifier: 16.5.7.4.1
Parent bin: RNA processing > RNA modification > tRNA methylation > TRM9-TRM112 tRNA uridine-methyltransferase complex
